MapMan bin: Amino acid metabolism > biosynthesis > aspartate family > aspartate-derived amino acids > homoserine kinase
Species: Helianthus annuus
Database: MapMan bin assignment (PLAZA 5.0)
Identifier: 4.1.2.2.5
Parent bin: Amino acid metabolism > biosynthesis > aspartate family > aspartate-derived amino acids

Genes assigned to this bin (1):
- HanXRQChr16g0515121
